# Lysosome - Pteropus vampyrus (large flying fox)
KEGG pathway pvp04142
Organism: Pteropus vampyrus (large flying fox) (Eukaryotes > Animals > Mammals > Chiroptera)
Derived from the reference map by orthology, which does not show that the pathway is active here.
Class: Cellular Processes > Transport and catabolism

Lysosomes are membrane-delimited organelles in animal cells serving as the cell's main digestive compartment to which all sorts of macromolecules are delivered for degradation. They contain more than 40 hydrolases in an acidic environment (pH of about 5). After synthesis in the ER, lysosomal enzymes are decorated with mannose-6-phosphate residues, which are recognized by mannose-6-phosphate receptors in the trans-Golgi network. They are packaged into clathrin-coated vesicles and are transported to late endosomes. Substances for digestion are acquired by the lysosomes via a series of processes including endocytosis, phagocytosis, and autophagy.

[Genes]
TFEB (105288426): transcription factor EB [K15590]
SLC29A1 (105288495): equilibrative nucleoside transporter 1 isoform X1 [K15014]
VPS18 (105288647): vacuolar protein sorting-associated protein 18 homolog isoform X1 [K20181]
VPS39 (105288671): vam6/Vps39-like protein [K20183]
GLB1 (105288692): beta-galactosidase [K12309; EC 3.2.1.23]
SPG11 (105288707): spatacsin isoform X4 [K19026]
BLOC1S6 (105288723): biogenesis of lysosome-related organelles complex 1 subunit 6 [K20188]
DMXL2 (105288749): dmX-like protein 2 isoform X1 [K24155]
AP4E1 (105288817): AP-4 complex subunit epsilon-1 [K12400]
AP3M1 (105288871): AP-3 complex subunit mu-1 [K12398]
PSAP (105288964): prosaposin [K12382]
DNASE2B (105289067): LOW QUALITY PROTEIN: deoxyribonuclease-2-beta [K01158; EC 3.1.22.1]
CTBS (105289071): di-N-acetylchitobiase [K12310; EC 3.2.1.-]
MCOLN2 (105289074): mucolipin-2 [K04993]
MCOLN3 (105289075): mucolipin-3 isoform X1 [K04994]
105289145: di-N-acetylchitobiase [K12310; EC 3.2.1.-]
VPS33A (105289189): vacuolar protein sorting-associated protein 33A [K20182]
VPS29 (105289214): vacuolar protein sorting-associated protein 29 isoform X1 [K18467]
TPCN1 (105289240): two pore calcium channel protein 1 isoform X1 [K16896]
SNAP29 (105289312): synaptosomal-associated protein 29 isoform X1 [K08509]
ATP6V0A2 (105289362): V-type proton ATPase 116 kDa subunit a isoform X1 [K02154]
ABCB9 (105289370): ATP-binding cassette sub-family B member 9 [K05656]
CLTCL1 (105289410): LOW QUALITY PROTEIN: clathrin heavy chain 2 [K04646]
FUCA2 (105289448): plasma alpha-L-fucosidase [K01206; EC 3.2.1.51]
LAPTM4A (105289783): lysosomal-associated transmembrane protein 4A [K12387]
OSBPL6 (105289975): oxysterol-binding protein-related protein 6 isoform X2 [K20463]
ACP2 (105290029): lysosomal acid phosphatase isoform X1 [K14410; EC 3.1.3.2]
GALC (105290139): galactocerebrosidase [K01202; EC 3.2.1.46]
HYAL4 (105290167): hyaluronidase-4 [K01197; EC 3.2.1.35]
ATP6V1F (105290186): V-type proton ATPase subunit F [K02151]
SPAM1 (105290226): hyaluronidase PH-20 [K01197; EC 3.2.1.35]
GPR155 (105290258): integral membrane protein GPR155 isoform X1 [K28455]
FUCA1 (105290457): tissue alpha-L-fucosidase [K01206; EC 3.2.1.51]
LAPTM5 (105290693): lysosomal-associated transmembrane protein 5 [K12387]
AP3S1 (105290850): AP-3 complex subunit sigma-1 [K12399]
DMXL1 (105290857): dmX-like protein 1 isoform X1 [K24155]
LITAF (105290929): lipopolysaccharide-induced tumor necrosis factor-alpha factor [K19363]
MITF (105291003): microphthalmia-associated transcription factor isoform X1 [K09455]
SLC11A1 (105291065): natural resistance-associated macrophage protein 1 isoform X1 [K12347]
NCOA7 (105291152): nuclear receptor coactivator 7 isoform X1 [K25442]
CD68 (105291219): macrosialin isoform X2 [K06501]
BORCS6 (105291247): BLOC-1-related complex subunit 6 [K20820]
ATP6V1H (105291392): V-type proton ATPase subunit H isoform X1 [K02144]
CTSB (105291573): cathepsin B [K01363; EC 3.4.22.1]
ATP6V0A4 (105291621): V-type proton ATPase 116 kDa subunit a isoform X1 [K02154]
CTNS (105291816): cystinosin isoform X1 [K12386]
CTSO (105292226): cathepsin O [K01374; EC 3.4.22.42]
105292254: DEP domain-containing mTOR-interacting protein-like [K20402]
OSBPL1A (105292268): oxysterol-binding protein-related protein 1 isoform X2 [K20174]
NPC1 (105292308): Niemann-Pick C1 protein [K12385]
SCARB2 (105292366): lysosome membrane protein 2 isoform X1 [K12384]
105292391: vesicle-associated membrane protein 714-like [K08515]
OSTM1 (105292513): osteopetrosis-associated transmembrane protein 1 [K23863]
ATP6V1G1 (105292645): V-type proton ATPase subunit G 1 [K02152]
WDR7 (105292739): WD repeat-containing protein 7 isoform X2 [K24738]
ATP6V1E2 (105292922): V-type proton ATPase subunit E 2 [K02150]
MANBA (105293028): beta-mannosidase isoform X4 [K01192; EC 3.2.1.25]
LAMTOR3 (105293038): ragulator complex protein LAMTOR3 [K04370]
LIPA (105293102): lysosomal acid lipase/cholesteryl ester hydrolase [K01052; EC 3.1.1.13]
OSBPL3 (105293204): oxysterol-binding protein-related protein 3 [K20463]
GGA3 (105293349): ADP-ribosylation factor-binding protein GGA3 isoform X1 [K12404]
MFSD8 (105293465): major facilitator superfamily domain-containing protein 8 isoform X1 [K12307]
CLTB (105293528): clathrin light chain B [K04645]
DTNBP1 (105293947): dysbindin isoform X1 [K20189]
TLR7 (105293980): toll-like receptor 7 [K05404]
TLR8 (105293981): toll-like receptor 8 [K10170]
AP1S2 (105294005): AP-1 complex subunit sigma-2 isoform X1 [K12394]
CTSC (105294191): dipeptidyl peptidase 1 isoform X1 [K01275; EC 3.4.14.1]
SLC36A4 (105294201): proton-coupled amino acid transporter 4 isoform X1 [K14209]
VPS13C (105294316): LOW QUALITY PROTEIN: vacuolar protein sorting-associated protein 13C [K19525]
MTOR (105294429): serine/threonine-protein kinase mTOR [K07203; EC 2.7.11.1]
AP5Z1 (105294605): AP-5 complex subunit zeta-1 [K19025]
TLR3 (105294691): toll-like receptor 3 [K05401]
AP1S3 (105294756): AP-1 complex subunit sigma-3 [K12395]
ARL8B (105295114): ADP-ribosylation factor-like protein 8B [K07955]
HYAL2 (105295147): hyaluronidase-2 [K01197; EC 3.2.1.35]
HYAL1 (105295148): hyaluronidase-1 [K01197; EC 3.2.1.35]
HYAL3 (105295149): LOW QUALITY PROTEIN: hyaluronidase-3 [K01197; EC 3.2.1.35]
SUMF1 (105295170): sulfatase-modifying factor 1 [K13444; EC 1.8.3.7]
FIG4 (105295240): polyphosphoinositide phosphatase [K22913; EC 3.1.3.-]
CD164 (105295246): sialomucin core protein 24 [K06546]
ATP6V1C2 (105295447): LOW QUALITY PROTEIN: V-type proton ATPase subunit C 2 [K02148]
ASAH1 (105295539): acid ceramidase [K12348; EC 3.5.1.23]
RRAGA (105295591): ras-related GTP-binding protein A [K16185]
ATP6V1B1 (105295753): V-type proton ATPase subunit B, kidney isoform [K02147]
M6PR (105295915): cation-dependent mannose-6-phosphate receptor [K10089]
CTSZ (105296094): cathepsin Z [K08568; EC 3.4.18.1]
CLTA (105296219): clathrin light chain A [K04644]
STX17 (105296251): syntaxin-17 [K08491]
LAMTOR2 (105296351): ragulator complex protein LAMTOR2 [K20398]
GBA1 (105296369): glucosylceramidase [K01201; EC 3.2.1.45]
TTI1 (105296514): TELO2-interacting protein 1 homolog [K20403]
ATP6V1B2 (105296552): V-type proton ATPase subunit B, brain isoform [K02147]
BORCS8 (105296566): BLOC-1-related complex subunit 8 [K20822]
KXD1 (105296591): kxDL motif-containing protein 1 isoform X1 [K20818]
AP1M1 (105296650): AP-1 complex subunit mu-1 [K12393]
GUSB (105296748): beta-glucuronidase [K01195; EC 3.2.1.31]
BLOC1S5 (105296752): biogenesis of lysosome-related organelles complex 1 subunit 5 isoform X1 [K20187]
ATP6V1G3 (105296889): V-type proton ATPase subunit G 3 [K02152]
RRAGD (105296976): ras-related GTP-binding protein D isoform X1 [K16186]
LAMTOR5 (105297046): ragulator complex protein LAMTOR5 [K16344]
ATP6V0B (105297098): V-type proton ATPase 21 kDa proteolipid subunit isoform X1 [K03661]
ATP6V1E1 (105297242): V-type proton ATPase subunit E 1 [K02150]
SORT1 (105297275): sortilin [K12388]
AP2S1 (105297318): AP-2 complex subunit sigma [K11827]
BLOC1S3 (105297415): biogenesis of lysosome-related organelles complex 1 subunit 3 [K20186]
SLC11A2 (105297565): natural resistance-associated macrophage protein 2 isoform X1 [K21398]
ARSG (105297747): arylsulfatase G [K12381; EC 3.1.6.-]
AP5B1 (105297912): AP-5 complex subunit beta-1 isoform X2 [K19022]
CTSW (105297919): cathepsin W isoform X2 [K08569; EC 3.4.22.-]
SLC29A2 (105297942): equilibrative nucleoside transporter 2 isoform X5 [K15014]
CTSF (105297949): LOW QUALITY PROTEIN: cathepsin F [K01373; EC 3.4.22.41]
AP4B1 (105297980): AP-4 complex subunit beta-1 [K12401]
NAGA (105298028): alpha-N-acetylgalactosaminidase isoform X1 [K01204; EC 3.2.1.49]
CTSA (105298196): lysosomal protective protein isoform X1 [K13289; EC 3.4.16.5]
VPS16 (105298321): vacuolar protein sorting-associated protein 16 homolog [K20180]
PIKFYVE (105298393): 1-phosphatidylinositol 3-phosphate 5-kinase isoform X2 [K00921; EC 2.7.1.150]
VAMP8 (105298515): vesicle-associated membrane protein 8 [K08512]
AP5S1 (105298529): AP-5 complex subunit sigma-1 [K19024]
SLC2A6 (105298591): solute carrier family 2, facilitated glucose transporter member 6 isoform X2 [K08144]
ABCA2 (105298609): ATP-binding cassette sub-family A member 2 isoform X1 [K05642]
LAMP5 (105298757): lysosome-associated membrane glycoprotein 5 isoform X1 [K28774]
MEAK7 (105298852): TLD domain-containing protein 1 isoform X1 [K27947]
ABCA5 (105298937): ATP-binding cassette sub-family A member 5 [K05648]
NPC2 (105299234): epididymal secretory protein E1 [K13443]
ATP6V0E1 (105299305): V-type proton ATPase subunit e 1 [K02153]
105299369: sodium-coupled neutral amino acid transporter 9-like [K14995]
GM2A (105299465): ganglioside GM2 activator [K12383]
SLC36A3 (105299466): proton-coupled amino acid transporter 3 [K14209]
SLC36A2 (105299467): proton-coupled amino acid transporter 2 [K14209]
SLC36A1 (105299470): proton-coupled amino acid transporter 1 isoform X1 [K14209]
OSBPL5 (105299519): oxysterol-binding protein-related protein 5 [K20464]
CTSD (105299530): cathepsin D [K01379; EC 3.4.23.5]
AGA (105299609): N(4)-(beta-N-acetylglucosaminyl)-L-asparaginase isoform X1 [K01444; EC 3.5.1.26]
AP1S1 (105299723): AP-1 complex subunit sigma-1A isoform X1 [K12394]
LAMTOR4 (105299760): ragulator complex protein LAMTOR4 isoform X2 [K20399]
GALNS (105299912): N-acetylgalactosamine-6-sulfatase isoform X1 [K01132; EC 3.1.6.4]
VPS26A (105300104): vacuolar protein sorting-associated protein 26A [K18466]
SLC29A3 (105300127): equilibrative nucleoside transporter 3 [K15014]
AP3D1 (105300456): AP-3 complex subunit delta-1 [K12396]
AP3M2 (105300511): AP-3 complex subunit mu-2 [K12398]
AP1G2 (105300551): AP-1 complex subunit gamma-like 2 [K12391]
HEXB (105300555): beta-hexosaminidase subunit beta [K12373; EC 3.2.1.52]
LAPTM4B (105300606): lysosomal-associated transmembrane protein 4B [K12387]
CTSE (105300736): cathepsin E [K01382; EC 3.4.23.34]
LGMN (105300792): LOW QUALITY PROTEIN: legumain [K01369; EC 3.4.22.34]
LYSET (105300796): transmembrane protein 251 isoform X1 [K26747]
ATP6V1C1 (105300870): V-type proton ATPase subunit C 1 isoform X1 [K02148]
AP1B1 (105300952): AP-1 complex subunit beta-1 [K12392]
HGSNAT (105301026): heparan-alpha-glucosaminide N-acetyltransferase [K10532; EC 2.3.1.78]
RPTOR (105301186): regulatory-associated protein of mTOR [K07204]
VPS35 (105301189): vacuolar protein sorting-associated protein 35 isoform X1 [K18468]
OSBPL2 (105301409): oxysterol-binding protein-related protein 2 [K20174]
CTSH (105301620): pro-cathepsin H [K01366; EC 3.4.22.16]
NAPSA (105301716): napsin-A [K08565; EC 3.4.23.-]
AKT1S1 (105301726): proline-rich AKT1 substrate 1 isoform X2 [K16184]
AP2A1 (105301729): AP-2 complex subunit alpha-1 [K11824]
TMEM175 (105301864): endosomal/lysosomal potassium channel TMEM175 [K24915]
IDUA (105301866): alpha-L-iduronidase isoform X1 [K01217; EC 3.2.1.76]
CLTC (105302106): clathrin heavy chain 1 isoform X1 [K04646]
GNS (105302121): N-acetylglucosamine-6-sulfatase [K01137; EC 3.1.6.14]
AP3B1 (105302163): AP-3 complex subunit beta-1 isoform X1 [K12397]
VPS13A (105302461): vacuolar protein sorting-associated protein 13A [K19525]
ATP6AP1 (105302499): V-type proton ATPase subunit S1 [K03662]
HEXA (105302516): beta-hexosaminidase subunit alpha isoform X1 [K12373; EC 3.2.1.52]
CD63 (105302610): CD63 antigen [K06497]
BLOC1S1 (105302611): biogenesis of lysosome-related organelles complex 1 subunit 1 [K20185]
ATP6V0D2 (105302744): V-type proton ATPase subunit d 2 [K02146]
BORCS5 (105302797): BLOC-1-related complex subunit 5 isoform X1 [K20819]
AP3B2 (105302863): AP-3 complex subunit beta-2 isoform X2 [K12397]
VPS26B (105302932): vacuolar protein sorting-associated protein 26B [K18466]
AP4S1 (105303046): AP-4 complex subunit sigma-1 isoform X1 [K12403]
NAGPA (105303076): N-acetylglucosamine-1-phosphodiester alpha-N-acetylglucosaminidase isoform X1 [K01125; EC 3.1.4.45]
ROGDI (105303078): protein rogdi homolog isoform X2 [K24628]
VPS41 (105303203): vacuolar protein sorting-associated protein 41 homolog isoform X1 [K20184]
GNPTG (105303298): N-acetylglucosamine-1-phosphotransferase subunit gamma isoform X1 [K10087]
CLCN7 (105303301): H(+)/Cl(-) exchange transporter 7 [K05016]
TELO2 (105303305): telomere length regulation protein TEL2 homolog isoform X1 [K11137]
MLST8 (105303344): target of rapamycin complex subunit LST8 isoform X1 [K08266]
ATP6V0C (105303358): V-type proton ATPase 16 kDa proteolipid subunit [K02155]
PLEKHM1 (105303520): pleckstrin homology domain-containing family M member 1 [K23282]
ARSB (105303556): arylsulfatase B [K01135; EC 3.1.6.12]
LAMTOR1 (105303660): ragulator complex protein LAMTOR1 [K20397]
CTSS (105303820): cathepsin S isoform X1 [K01368; EC 3.4.22.27]
CTSK (105303821): cathepsin K isoform X1 [K01371; EC 3.4.22.38]
ATP6V1A (105303967): V-type proton ATPase catalytic subunit A [K02145; EC 7.1.2.2]
PPT1 (105304064): palmitoyl-protein thioesterase 1 isoform X1 [K01074; EC 3.1.2.22]
CLN5 (105304175): ceroid-lipofuscinosis neuronal protein 5 [K12390]
LAMP2 (105304249): lysosome-associated membrane glycoprotein 2 isoform X1 [K06528]
CLN8 (105304369): protein CLN8 isoform X2 [K12360]
BLOC1S4 (105304482): biogenesis of lysosome-related organelles complex 1 subunit 4 [K08366]
PSAPL1 (105304492): proactivator polypeptide-like 1 [K12382]
CLN3 (105304574): battenin isoform X3 [K12389]
BLOC1S2 (105304621): biogenesis of lysosome-related organelles complex 1 subunit 2 isoform X2 [K16750]
ENTPD4 (105304713): ectonucleoside triphosphate diphosphohydrolase 4 [K12305; EC 3.6.1.6]
AP2B1 (105304972): AP-2 complex subunit beta isoform X1 [K11825]
SLC15A3 (105305041): solute carrier family 15 member 3 [K14638]
OSBP (105305054): oxysterol-binding protein 1 [K20456]
LAMP1 (105305083): lysosome-associated membrane glycoprotein 1 [K06528]
AP3S2 (105305184): AP-3 complex subunit sigma-2 [K12399]
SGSH (105305235): N-sulphoglucosamine sulphohydrolase [K01565; EC 3.10.1.1]
GAA (105305237): lysosomal alpha-glucosidase [K12316; EC 3.2.1.20]
PPT2 (105305280): lysosomal thioesterase PPT2 [K01074; EC 3.1.2.22]
NEU1 (105305300): sialidase-1 isoform X1 [K01186; EC 3.2.1.18]
ATP6V1G2 (105305327): V-type proton ATPase subunit G 2 [K02152]
AP1M2 (105305606): AP-1 complex subunit mu-2 isoform X1 [K12393]
ACP5 (105305635): tartrate-resistant acid phosphatase type 5 [K14379; EC 3.1.3.2]
IGF2R (105305675): cation-independent mannose-6-phosphate receptor [K06564]
ATP6V0D1 (105305719): V-type proton ATPase subunit d 1 isoform X1 [K02146]
PLA2G15 (105305748): group XV phospholipase A2 [K06129; EC 3.1.1.5]
105305812: sodium-coupled neutral amino acid transporter 9 [K14995]
AP1G1 (105305844): AP-1 complex subunit gamma-1 isoform X1 [K12391]
AP2A2 (105305962): AP-2 complex subunit alpha-2 [K11824]
SLC17A5 (105306115): sialin isoform X1 [K12301]
SNAPIN (105306154): SNARE-associated protein Snapin [K20002]
NAGLU (105306291): alpha-N-acetylglucosaminidase [K01205; EC 3.2.1.50]
ATP6V0A1 (105306292): V-type proton ATPase 116 kDa subunit a isoform X1 [K02154]
RRAGC (105306386): ras-related GTP-binding protein C [K16186]
105306474: LOW QUALITY PROTEIN: cathepsin L1-like [K01365; EC 3.4.22.15]
TCIRG1 (105306565): V-type proton ATPase 116 kDa subunit a isoform X1 [K02154]
SLC15A4 (105306724): solute carrier family 15 member 4 [K14638]
105306921: cathepsin L1-like isoform X1 [K01365; EC 3.4.22.15]
AP2M1 (105307108): AP-2 complex subunit mu isoform X1 [K11826]
MAN2B1 (105307155): lysosomal alpha-mannosidase isoform X1 [K12311; EC 3.2.1.24]
DNASE2 (105307170): deoxyribonuclease-2-alpha [K01158; EC 3.1.22.1]
OSBPL7 (105307269): oxysterol-binding protein-related protein 7 isoform X1 [K20463]
LAMP3 (105307307): lysosome-associated membrane glycoprotein 3 isoform X1 [K06562]
105307429: mucolipin 1 [K04992]
GLA (105308056): alpha-galactosidase A [K01189; EC 3.2.1.22]
ZFYVE26 (105308113): zinc finger FYVE domain-containing protein 26 isoform X1 [K19027]
ARSA (105308268): arylsulfatase A isoform X1 [K01134; EC 3.1.6.8]
VPS11 (105308858): vacuolar protein sorting-associated protein 11 homolog isoform X1 [K20179]
105308899: cathepsin L1 [K01365; EC 3.4.22.15]
RRAGB (105308979): ras-related GTP-binding protein B isoform X7 [K16185]
AP5M1 (105309005): AP-5 complex subunit mu-1 isoform X1 [K19023]
TPP1 (105309083): tripeptidyl-peptidase 1 [K01279; EC 3.4.14.9]
SMPD1 (105309094): sphingomyelin phosphodiesterase [K12350; EC 3.1.4.12]
105309241: vesicle-associated membrane protein 7-like [K08515]
105309409: cathepsin G-like [K01319; EC 3.4.21.20]
105309413: cathepsin G-like [K01319; EC 3.4.21.20]
IDS (105309494): iduronate 2-sulfatase [K01136; EC 3.1.6.13]
BORCS7 (105309650): BLOC-1-related complex subunit 7 isoform X1 [K20821]
CLN6 (105309679): ceroid-lipofuscinosis neuronal protein 6 [K12359]
RAB7A (105309691): ras-related protein Rab-7a [K07897; EC 3.6.5.2]
ATP6V1D (105309961): V-type proton ATPase subunit D [K02149]
105309972: two pore calcium channel protein 2 [K14077]
TFE3 (105309997): transcription factor E3 isoform X1 [K09105]
AP4M1 (105310220): AP-4 complex subunit mu-1 isoform X2 [K12402]
105310408: SNARE-associated protein Snapin-like [K20002]
GNPTAB (105310616): N-acetylglucosamine-1-phosphotransferase subunits alpha/beta isoform X2 [K08239; EC 2.7.8.17]
105310718: ADP-ribosylation factor-like protein 8A [K07955]
105311411: LOW QUALITY PROTEIN: beta-glucuronidase-like [K01195; EC 3.2.1.31]
GGA1 (105311584): ADP-ribosylation factor-binding protein GGA1 isoform X1 [K12404]
105311653: cathepsin D-like [K01379; EC 3.4.23.5]
105311654: uncharacterized protein LOC105311654 [K01379; EC 3.4.23.5]

[Compounds on the reference map, across all species]
ATP; ADP

[Related pathways]
Other glycan degradation; Glycosaminoglycan degradation; SNARE interactions in vesicular transport; Autophagy - animal; Endocytosis; Phagosome; mTOR signaling pathway; Toll-like receptor signaling pathway
